Lipid IV(A) biosynthesis in Gulbenkiania mobilis

Class: Glycolipid biosynthesis. Proteins placed by automatic annotation (unreviewed entries).

Sub-pathway: lipid IV(A) from (3R)-3-hydroxytetradecanoyl-[acyl-carrier-protein] and UDP-N-acetyl-alpha-D-glucosamine
Step 1 of 6: acyl-[acyl-carrier-protein]--UDP-N-acetylglucosamine O-acyltransferase (EC 2.3.1.129). Genes: lpxA (Ga0061063_1498, A0A0K6GWG9)
  a (3R)-hydroxyacyl-[ACP] + UDP-N-acetyl-alpha-D-glucosamine = a UDP-3-O-[(3R)-3-hydroxyacyl]-N-acetyl-alpha-D-glucosamine + holo-[ACP] [RHEA:67812]
Step 2 of 6: UDP-3-O-acyl-N-acetylglucosamine deacetylase (EC 3.5.1.108). Genes: lpxC (Ga0061063_1814, A0A0K6GYF3)
  a UDP-3-O-[(3R)-3-hydroxyacyl]-N-acetyl-alpha-D-glucosamine + H2O = a UDP-3-O-[(3R)-3-hydroxyacyl]-alpha-D-glucosamine + acetate [RHEA:67816]
Step 4 of 6: UDP-2,3-diacylglucosamine diphosphatase (EC 3.6.1.54). Genes: lpxH (Ga0061063_1160, A0A0K6GU40)
  UDP-2-N,3-O-bis[(3R)-3-hydroxytetradecanoyl]-alpha-D-glucosamine + H2O = 2-N,3-O-bis[(3R)-3-hydroxytetradecanoyl]-alpha-D-glucosaminyl 1-phosphate + UMP + 2 H(+) [RHEA:25213]
Step 6 of 6: tetraacyldisaccharide 4'-kinase (EC 2.7.1.130). Genes: lpxK (Ga0061063_2254, A0A0K6H254)
  a lipid A disaccharide + ATP = a lipid IVA + ADP + H(+) [RHEA:67840]
